MapMan bin: Protein homeostasis > ubiquitin-proteasome system > ubiquitin-fold protein conjugation > SUMO conjugation (sumoylation)
Species: Marchantia polymorpha
Database: MapMan bin assignment (MapMan store resource 538)
Identifier: 19.2.2.2
Parent bin: Protein homeostasis > ubiquitin-proteasome system > ubiquitin-fold protein conjugation
Child terms with annotated genes: Protein homeostasis > ubiquitin-proteasome system > ubiquitin-fold protein conjugation > SUMO conjugation (sumoylation) > ubiquitin-fold protein (SUMO) (2); Protein homeostasis > ubiquitin-proteasome system > ubiquitin-fold protein conjugation > SUMO conjugation (sumoylation) > SUMO activating E1 heterodimer (2); Protein homeostasis > ubiquitin-proteasome system > ubiquitin-fold protein conjugation > SUMO conjugation (sumoylation) > SUMO conjugation E2 enzyme (SCE1) (1); Protein homeostasis > ubiquitin-proteasome system > ubiquitin-fold protein conjugation > SUMO conjugation (sumoylation) > SUMO E3 ligase activities (3); Protein homeostasis > ubiquitin-proteasome system > ubiquitin-fold protein conjugation > SUMO conjugation (sumoylation) > SUMO chain-forming-ligase E4 enzyme (PIAL) (1)

Protein homeostasis > ubiquitin-proteasome system > ubiquitin-fold protein conjugation > SUMO conjugation (sumoylation) > ubiquitin-fold protein (SUMO) (2):
mapoly0031s0114 mapoly0066s0083

Protein homeostasis > ubiquitin-proteasome system > ubiquitin-fold protein conjugation > SUMO conjugation (sumoylation) > SUMO activating E1 heterodimer (2):
- mapoly0015s0126
- mapoly0059s0079

Protein homeostasis > ubiquitin-proteasome system > ubiquitin-fold protein conjugation > SUMO conjugation (sumoylation) > SUMO conjugation E2 enzyme (SCE1) (1):
- mapoly0163s0010

Protein homeostasis > ubiquitin-proteasome system > ubiquitin-fold protein conjugation > SUMO conjugation (sumoylation) > SUMO E3 ligase activities (3):
mapoly0060s0062, mapoly0066s0041, mapoly0096s0048

Protein homeostasis > ubiquitin-proteasome system > ubiquitin-fold protein conjugation > SUMO conjugation (sumoylation) > SUMO chain-forming-ligase E4 enzyme (PIAL) (1):
mapoly0002s0236
